L-citrulline degradation

Organism: Micromonas pusilla CCMP1545
Source: MpusillaCyc enzyme list, placed on PMN pathways by enzyme name (computationally predicted pathway/genome database)

Identifier: CITRULLINE-DEG-PWY
Pathway class: Other Amino Acid Degradation
Evidence in the reference record: computational

Summary (from the reference record of this pathway):
General background: The citrulline degradation pathway is widely distributed among prokaryotic organisms but occurs also in eukaryotic organisms, often associated with the degradation of arginine into citrulline (e.g. arginine degradation VI (arginase 2 pathway)). About the pathway: The enzymes of this pathway, as well as arginine deiminase, have also been found in Arabidopsis thaliana, and it was shown that Arabidopsis chloroplasts can metabolize arginine and citrulline all the way to CO2. However, since Arabidopsis rarely encounters exogenous citrulline, it is thought that in this organism the pathway may serve as a means for extracting nitrogen from endogenous sources [PMID 8278506]. Organisms that employ this pathway use the enzyme ornithine carbamoyltransferase to convert L-citrulline to L-ornithine and carbamoyl-phosphate. The latter is then broken into ammonia and CO2 in an ATP-forming reaction, catalyzed by the enzyme carbamate kinase. The ornithine carbamoyltransferase (OTC) has been identified from a T-DNA-tagged mutant of Arabidopsis and has been shown to be encoded by a gene that overlaps with another, unrelated gene (AUL1), one of the rare cases of gene convergence observed in Arabidopsis [PMID 10561504]. Ornithine carbamoyltransferase has also been cloned from other plant sources such as Pisum sativum [PMID 8914525] and Canavalia lineata [PMID 10987149] [PMID 11575720].

Reactions in order:
1. H+ + L-citrulline + phosphate <=> L-ornithine + carbamoyl phosphate (EC 2.1.3.3; ORNCARBAMTRANSFER-RXN)
   enzyme: ornithine carbamoyltransferase, encoded by FGENESH3_KG.2_182_ISOTIG00787
2. carbamoyl phosphate + ADP <=> carbamate + ATP (EC 2.7.2; RXN-14196)
   enzyme: carbamate kinase, encoded by FGENESH3_KG.C_160020, MICPUC2.E_GW1.5.21.1
3. carbamate + 2 H+ => CO2 + ammonium (EC 4.2.1.104; RXN0-5222; spontaneous)

Genes (3): FGENESH3_KG.2_182_ISOTIG00787, FGENESH3_KG.C_160020, MICPUC2.E_GW1.5.21.1
